Pathway: Virion - Hepatitis viruses - Rosa chinensis (China rose)
KEGG pathway rcn03272
Organism: Rosa chinensis (China rose) (Eukaryotes > Plants > Eudicots > Rose family)
Derived from the reference map by orthology, which does not show that the pathway is active here.
Class: Genetic Information Processing > Information processing in viruses

## Genes
  112183299: dipeptidyl aminopeptidase 4 [K01278; EC 3.4.14.5]
  112196783: LOW QUALITY PROTEIN: vacuolar-sorting protein BRO1 [K12200]
  112184652: ESCRT-related protein CHMP1A [K12197]
  112190473: ESCRT-related protein CHMP1B [K12197]
  112169035: vacuolar protein sorting-associated protein 32 homolog 2 [K12194]
  112175590: vacuolar protein sorting-associated protein 32 homolog 1 isoform X2 [K12194]
  112175772: vacuolar protein sorting-associated protein 32 homolog 1 [K12194]
  112176010: vacuolar protein sorting-associated protein 32 homolog 1 [K12194]
  112188455: vacuolar protein sorting-associated protein 32 homolog 2 [K12194]
  112196906: vacuolar protein sorting-associated protein 32 homolog 2 [K12194]
  112192919: LOW QUALITY PROTEIN: charged multivesicular body protein 7 [K15053]
  112202386: protein SUPPRESSOR OF K(+) TRANSPORT GROWTH DEFECT 1 isoform X1 [K12196]
  112197713: protein ELC-like [K12183]
